Gut microbiome atlas model msp_0441: Porphyrin and chlorophyll metabolism
Organism: unclassified Roseburia (metagenomic species pangenome msp_0441)
43 reactions.
The model file names no subsystems; reactions are grouped by the subsystem or pathway that their identifiers have in BiGG, VMH, KEGG or MetaCyc, so a group may be only a fragment of its pathway.

1. 5-Aminolevulinate hydro-lyase(adding 5-aminolevulinate and, EC 4.2.1.24
   2 5-Aminolevulinate => 2 H2O + H+ + Porphobilinogen  (cytosol)

2. Porphobilinogen ammonia-lyase (polymerizing), EC 2.5.1.61, 4.3.1.8
   H2O + 4 Porphobilinogen => 4 NH3 + Hydroxymethylbilane  (cytosol)

3. Hydroxymethylbilane hydro-lyase(cyclizing), EC 4.2.1.75
   Hydroxymethylbilane <=> H2O + UroporphyrinogenIII  (cytosol)

4. S-Adenosyl-L-methionine:uroporphyrin-III C-methyltransferase, EC 2.1.1.107
   2 S-Adenosyl-L-methionine + UroporphyrinogenIII <=> 2 S-Adenosyl-homocysteine + 2 H+ + Precorrin 2  (cytosol)

5. S-Adenosyl-L-methionine:precorrin-4 C20-methyltransferase, EC 2.1.1.130
   S-Adenosyl-L-methionine + H+ + Precorrin 2 <=> S-Adenosyl-homocysteine + Precorrin 3A  (cytosol)

6. S-Adenosyl-L-methionine:1-precorrin-6Y C5,15-methyltransferase, EC 2.1.1.132
   2 S-Adenosyl-L-methionine + Precorrin 6B <=> CO2 + 2 S-Adenosyl-homocysteine + 2 H+ + Precorrin 8  (cytosol)

7. S-Adenosyl-L-methionine:precorrin-3B C17-methyltransferase, EC 2.1.1.131
   S-Adenosyl-L-methionine + Precorrin 3B <=> S-Adenosyl-homocysteine + 2 H+ + Precorrin 4  (cytosol)

8. S-adenosyl-L-methionine:precorrin-4 C11 methyltransferase, EC 2.1.1.133
   S-Adenosyl-L-methionine + Precorrin 4 <=> S-Adenosyl-homocysteine + H+ + Precorrin 5  (cytosol)

9. precorrin-3B C17-methyltransferase, EC 2.1.1.131
   S-Adenosyl-L-methionine + Cobalt-precorrin 3 <=> S-Adenosyl-homocysteine + H+ + Cobalt-precorrin 4  (cytosol)

10. cobalt-precorrin-4 methyltransferase, EC 2.1.1.133
   S-Adenosyl-L-methionine + Cobalt-precorrin 4 <=> S-Adenosyl-homocysteine + Cobalt-precorrin 5  (cytosol)

11. rxn07587, EC 2.1.1.195
   S-Adenosyl-homocysteine + H+ + Cobalt-precorrin 6 => S-Adenosyl-L-methionine + Cobalt-precorrin 5B  (cytosol)

12. coproporphyrinogen-III:S-adenosyl-L-methionine, EC 1.3.99.22
   2 S-Adenosyl-L-methionine + CoproporphyrinogenIII <=> 2 CO2 + 2 L-Methionine + ProtoporphyrinogenIX + 2 5'-Deoxyadenosine  (cytosol)

13. S-adenosyl-L-methionine:cobalt-factor-II C20-methyltransferase, EC 2.1.1.151
   S-Adenosyl-L-methionine + Cobalt-precorrin 2 <=> S-Adenosyl-homocysteine + Cobalt-factor III  (cytosol)

14. rxn07588, EC 2.1.1.-, 2.1.1.132
   S-Adenosyl-homocysteine + H+ + Cobalt-precorrin 7 => S-Adenosyl-L-methionine + Cobalt-precorrin 6B  (cytosol)

15. precorrin-6A reductase, EC 1.3.1.54
   NADPH + H+ + Cobalt-precorrin 6 <=> NADP + Cobalt-precorrin 6B  (cytosol)

16. rxn07586, EC 3.7.1.12
   H+ + Acetaldehyde + Cobalt-precorrin 5B => H2O + Cobalt-precorrin 5  (cytosol)

17. Precorrin 8X 11,12-methylmutase, EC 5.4.1.2
   H+ + Precorrin 8 <=> Hydrogenobyrinate  (cytosol)

18. rxn06887, EC 6.3.5.9
   2 H2O + 2 ATP + 2 L-Glutamine + Hydrogenobyrinate <=> 2 ADP + 2 Phosphate + 2 L-Glutamate + 2 H+ + Hydrogenobyrinate diamide  (cytosol)

19. adenosylcobyric acid synthase (glutamine-hydrolysing), EC 6.3.5.10
   4 H2O + 4 ATP + 4 L-Glutamine + Adenosyl cobyrinate diamide <=> 4 ADP + 4 Phosphate + 4 L-Glutamate + 4 H+ + Adenosylcobyric acid  (cytosol)

20. L-Glutamate:tRNA(Glu) ligase (AMP-forming), EC 6.1.1.17, 6.1.1.24
   ATP + L-Glutamate + H+ + tRNA-Glu => PPi + AMP + L-Glutamyl-tRNA-Glu  (cytosol)

21. L-glutamate-semialdehyde: NADP+, EC 1.2.1.70
   NADPH + H+ + L-Glutamyl-tRNA-Glu <=> NADP + L-Glutamate1-semialdehyde + tRNA-Glu  (cytosol)

22. (S)-4-Amino-5-oxopentanoate 4,5-aminomutase, EC 5.4.3.8
   5-Aminolevulinate <=> L-Glutamate1-semialdehyde  (cytosol)

23. rxn06979, EC 6.3.1.-
   2 H2O + 2 ATP + 2 L-Glutamine + Cobyrinate <=> 2 ADP + 2 Phosphate + 2 L-Glutamate + 2 H+ + Cob(II)yrinate diamide  (cytosol)

24. adenosylcobyric acid:(R)-1-aminopropan-2-yl phosphate ligase, EC 6.3.1.10
   ATP + (R)-1-Aminopropan-2-yl phosphate + Adenosylcobyric acid <=> ADP + Phosphate + 2 H+ + Adenosyl cobinamide phosphate  (cytosol)

25. Adenosyl cobinamide kinase, EC 2.7.1.156
   ADP + H+ + Adenosyl cobinamide phosphate => ATP + Adenosyl cobinamide  (cytosol)

26. ATP:cobinamide Cobeta-adenosyltransferase, EC 2.5.1.17
   Triphosphate + Adenosyl cobinamide => ATP + Cobinamide  (cytosol)

27. adenosylcobyric acid:(R)-1-aminopropan-2-ol ligase (ADP-forming), EC 6.3.1.10
   ADP + Phosphate + H+ + Adenosyl cobinamide => ATP + 1-Aminopropan-2-ol + Adenosylcobyric acid  (cytosol)

28. Adenosyl cobinamide phosphate guanyltransferase, EC 2.7.7.62
   GTP + H+ + Adenosyl cobinamide phosphate <=> PPi + Adenosylcobinamide-GDP  (cytosol)

29. Adenosylcobalamin 5'-phosphate synthase, EC 2.7.8.26
   alpha-Ribazole + Adenosylcobinamide-GDP <=> GMP + Calomide  (cytosol)

30. cob(I)alamin adenosyltransferase, EC 2.5.1.17
   ATP + Cbl <=> Calomide + Triphosphate  (cytosol)

31. ATP:cob(I)yrinic acid-a,c-diamide Cobeta-adenosyltransferase, EC 2.5.1.17
   Triphosphate + Adenosyl cobyrinate diamide => ATP + Cob(I)yrinate diamide  (cytosol)

32. rxn04413, EC 2.7.1.156
   GDP + H+ + Adenosyl cobinamide phosphate => GTP + Adenosyl cobinamide  (cytosol)

33. Uroporphyrinogen-III carboxy-lyase, EC 4.1.1.37
   4 H+ + UroporphyrinogenIII <=> 4 CO2 + CoproporphyrinogenIII  (cytosol)

34. S-Adenosyl-L-methionine:uroporphyrin-III C-methyltransferase, EC 4.99.1.4
   2 H+ + Siroheme => Sirohydrochlorin + Fe2+  (cytosol)

35. S-Adenosyl-L-methionine:uroporphyrin-III C-methyltransferase, EC 1.3.1.76, 2.1.1.107
   NADH + H+ + Sirohydrochlorin => NAD + Precorrin 2  (cytosol)

36. Protoporphyrin ferro-lyase, EC 4.99.1.1
   Protoporphyrin + Fe2+ => Heme + 2 H+  (cytosol)

37. Nicotinate-nucleotide:dimethylbenzimidazole, EC 2.4.2.21
   Nicotinate ribonucleotide + Dimethylbenzimidazole <=> H+ + Niacin + alpha-Ribazole 5'-phosphate  (cytosol)

38. alpha-ribazole 5-phosphate phosphatase, EC 3.1.3.73
   H2O + alpha-Ribazole 5'-phosphate => Phosphate + H+ + alpha-Ribazole  (cytosol)

39. Uroporphyrinogen I carboxy-lyase, EC 4.1.1.37
   4 H+ + UroporphyrinogenI <=> 4 CO2 + CoproporphyrinogenI  (cytosol)

40. precorrin-6Y:NADP+ oxidoreductase, EC 1.3.1.54
   NADP + Precorrin 6B <=> NADPH + H+ + Precorrin 6A  (cytosol)

41. sirohydrochlorin cobalt-lyase, EC 4.99.1.3
   Cobalt-precorrin 2 => 2 H+ + Co2+ + Sirohydrochlorin  (cytosol)

42. precorrin-8X methylmutase, EC 5.4.1.2
   Cobalt-precorrin 8 <=> Cobyrinate  (cytosol)

43. L-threonine-O-3-phosphate carboxy-lyase, EC 4.1.1.81
   H+ + L-Threonine phosphate => CO2 + (R)-1-Aminopropan-2-yl phosphate  (cytosol)